Subunit: PPIF
Organism: Homo sapiens

Predicted complexes listed under this subunit:
LYPLA1, PPIF [hu.MAP]
PPIF, LZIC, MBD5 [hu.MAP3]
PPIF, LZIC, METTL26, MIEN1 [hu.MAP3]
PPIF, LZIC, METTL26, MIEN1, MBD5 [hu.MAP3]
ESD, PPIF, ALDH7A1, PGM5, LDHAL6A [hu.MAP2]
GOT2, PPIF, GLRX, TALDO1, HINT1, FABP5, CNN3 [hu.MAP]